A KEGG organism pathway
Organism: Orbus sturtevantii (Prokaryotes > Bacteria > other Gammaproteobacteria > Orbus)
Genes are placed on KEGG's reference pathway by orthology. The organism may not use every step.
Only part of this genome's gene assignments is listed here.

Reactions:
* L-Methionine => S-Adenosyl-L-methionine. Orthophosphate + Diphosphate + S-Adenosyl-L-methionine <=> ATP + L-Methionine + H2O (R00177, EC 2.5.1.6). Catalysed by S-adenosylmethionine synthetase: metK (RHO12_10495).

The pathway described above: Biosynthesis of various plant secondary metabolites - Orbus sturtevantii
KEGG pathway osv00999
Class: Metabolism > Biosynthesis of other secondary metabolites
